Pathway: Citrate cycle (TCA cycle) - Anopheles albimanus
KEGG pathway aali00020
Organism: Anopheles albimanus (Eukaryotes > Animals > Insects > Diptera)
Genes are placed on KEGG's reference pathway by orthology. The organism may not use every step.
Class: Metabolism > Carbohydrate metabolism

[Citrate cycle (TCA cycle, Krebs cycle) (module M00009, complete in this genome)]
(1) Acetyl-CoA + Oxaloacetate <=> Citrate. Citrate + CoA <=> Acetyl-CoA + H2O + Oxaloacetate (R00351, EC 2.3.3.1). Catalysed by citrate synthase: kdn (118462798).
(2) Citrate <=> Isocitrate. Citrate <=> cis-Aconitate + H2O (R01325, EC 4.2.1.3). Catalysed by aconitate hydratase: 118462497, 118457228. Then: Isocitrate <=> cis-Aconitate + H2O (R01900, EC 4.2.1.3). Catalysed by aconitate hydratase: 118462497, 118457228. Alternatively: Citrate <=> Isocitrate (R01324, EC 4.2.1.3). Catalysed by aconitate hydratase: 118462497, 118457228.
(3) Isocitrate => 2-Oxoglutarate. Isocitrate + NADP+ <=> Oxalosuccinate + NADPH + H+ (R01899, EC 1.1.1.42). Catalysed by isocitrate dehydrogenase: Idh (118463888), 118460365. Then: Oxalosuccinate <=> 2-Oxoglutarate + CO2 (R00268, EC 1.1.1.42). Catalysed by isocitrate dehydrogenase: Idh, 118460365. Alternatively: Isocitrate + NADP+ <=> 2-Oxoglutarate + CO2 + NADPH + H+ (R00267, EC 1.1.1.42). Catalysed by isocitrate dehydrogenase: Idh, 118460365. Alternatively: Isocitrate + NAD+ <=> 2-Oxoglutarate + CO2 + NADH + H+ (R00709, EC 1.1.1.41). Catalysed by isocitrate dehydrogenase (NAD+): Idh3b (118456777), Idh3g (118458791), Idh3a (118459610).
(4) 2-Oxoglutarate + Enzyme N6-(lipoyl)lysine => [Dihydrolipoyllysine-residue succinyltransferase] S-succinyldihydrolipoyllysine. 2-Oxoglutarate + Thiamin diphosphate <=> 3-Carboxy-1-hydroxypropyl-ThPP + CO2 (R00621, EC 1.2.4.2). Catalysed by 2-oxoglutarate dehydrogenase E1 component: 118467469. Then: 3-Carboxy-1-hydroxypropyl-ThPP + Enzyme N6-(lipoyl)lysine <=> [Dihydrolipoyllysine-residue succinyltransferase] S-succinyldihydrolipoyllysine + Thiamin diphosphate (R03316, EC 1.2.4.2). Catalysed by 2-oxoglutarate dehydrogenase E1 component: 118467469. Alternatively: 2-Oxoglutarate + Enzyme N6-(lipoyl)lysine <=> [Dihydrolipoyllysine-residue succinyltransferase] S-succinyldihydrolipoyllysine + CO2 (R01700, EC 1.2.4.2). Catalysed by 2-oxoglutarate dehydrogenase E1 component: 118467469.
(5) [Dihydrolipoyllysine-residue succinyltransferase] S-succinyldihydrolipoyllysine <=> Succinyl-CoA + Enzyme N6-(dihydrolipoyl)lysine. Succinyl-CoA + Enzyme N6-(dihydrolipoyl)lysine <=> CoA + [Dihydrolipoyllysine-residue succinyltransferase] S-succinyldihydrolipoyllysine (R02570, EC 2.3.1.61). Catalysed by 2-oxoglutarate dehydrogenase E2 component (dihydrolipoamide succinyltransferase): 118467444.
(6) Enzyme N6-(dihydrolipoyl)lysine <=> Enzyme N6-(lipoyl)lysine. Enzyme N6-(dihydrolipoyl)lysine + NAD+ <=> Enzyme N6-(lipoyl)lysine + NADH + H+ (R07618, EC 1.8.1.4). Catalysed by dihydrolipoyl dehydrogenase: 118467027.
(7) Succinyl-CoA <=> Succinate. GTP + Succinate + CoA <=> GDP + Orthophosphate + Succinyl-CoA (R00432, EC 6.2.1.4). Catalysed by succinyl-CoA synthetase alpha subunit: Scsalpha1 (118460958); succinyl-CoA synthetase beta subunit: ScsbetaA (118462913), ScsbetaG (118461480). Alternatively: ITP + Succinate + CoA <=> IDP + Orthophosphate + Succinyl-CoA (R00727, EC 6.2.1.4). Catalysed by succinyl-CoA synthetase alpha subunit: Scsalpha1; succinyl-CoA synthetase beta subunit: ScsbetaA, ScsbetaG.
(8) Succinate <=> Fumarate. Quinone + Succinate <=> Hydroquinone + Fumarate (R02164, EC 1.3.5.1). Catalysed by succinate dehydrogenase (ubiquinone) flavoprotein subunit: 118464258; succinate dehydrogenase (ubiquinone) iron-sulfur subunit: SdhB (118466111); succinate dehydrogenase (ubiquinone) cytochrome b560 subunit: 118462471; succinate dehydrogenase (ubiquinone) membrane anchor subunit: SdhD (118466556).
(9) Fumarate <=> (S)-Malate. (S)-Malate <=> Fumarate + H2O (R01082, EC 4.2.1.2). Catalysed by fumarate hydratase, class II: 118456548.
(10) (S)-Malate <=> Oxaloacetate. (S)-Malate + NAD+ <=> Oxaloacetate + NADH + H+ (R00342, EC 1.1.1.37). Catalysed by malate dehydrogenase: Mdh1 (118460009); malate dehydrogenase: Mdh2 (118457260).

[Pyruvate oxidation, pyruvate => acetyl-CoA (module M00307, complete in this genome)]
(1) Pyruvate + Thiamin diphosphate => 2-(alpha-Hydroxyethyl)thiamine diphosphate. Pyruvate + Thiamin diphosphate <=> 2-(alpha-Hydroxyethyl)thiamine diphosphate + CO2 (R00014, EC 1.2.4.1). Catalysed by pyruvate dehydrogenase E1 component subunit alpha: 118458201, 118467404; pyruvate dehydrogenase E1 component subunit beta: Pdhb (118467933).
(2) 2-(alpha-Hydroxyethyl)thiamine diphosphate + Enzyme N6-(lipoyl)lysine <=> [Dihydrolipoyllysine-residue acetyltransferase] S-acetyldihydrolipoyllysine + Thiamin diphosphate (R03270, EC 1.2.4.1). Catalysed by pyruvate dehydrogenase E1 component subunit alpha: 118458201, 118467404; pyruvate dehydrogenase E1 component subunit beta: Pdhb.
(3) [Dihydrolipoyllysine-residue acetyltransferase] S-acetyldihydrolipoyllysine <=> Acetyl-CoA + Enzyme N6-(dihydrolipoyl)lysine. Acetyl-CoA + Enzyme N6-(dihydrolipoyl)lysine <=> CoA + [Dihydrolipoyllysine-residue acetyltransferase] S-acetyldihydrolipoyllysine (R02569, EC 2.3.1.12). Catalysed by pyruvate dehydrogenase E2 component (dihydrolipoyllysine-residue acetyltransferase): muc (118467746).
  Alternative to steps 1-3: Pyruvate => Acetyl-CoA. Pyruvate + CoA + NAD+ <=> Acetyl-CoA + CO2 + NADH + H+ (R00209, EC 1.2.1.104). Catalysed by pyruvate dehydrogenase E1 component subunit alpha: 118458201, 118467404; pyruvate dehydrogenase E1 component subunit beta: Pdhb; dihydrolipoyl dehydrogenase: 118467027; pyruvate dehydrogenase E2 component (dihydrolipoyllysine-residue acetyltransferase): muc.
(4) Enzyme N6-(dihydrolipoyl)lysine <=> Enzyme N6-(lipoyl)lysine. Reaction R07618 (118467027), as in step 6 of module M00009.

[Further reactions]
  Acetyl-CoA + Oxaloacetate <=> Citrate. ATP + Citrate + CoA <=> ADP + Orthophosphate + Acetyl-CoA + Oxaloacetate (R00352, EC 2.3.3.8). Catalysed by ATP citrate (pro-S)-lyase: ATPCL (118461159).
  Oxaloacetate => Phosphoenolpyruvate. GTP + Oxaloacetate <=> GDP + Phosphoenolpyruvate + CO2 (R00431, EC 4.1.1.32). Catalysed by phosphoenolpyruvate carboxykinase (GTP): Pepck1 (118457840).
  Oxaloacetate => Phosphoenolpyruvate. ITP + Oxaloacetate <=> IDP + Phosphoenolpyruvate + CO2 (R00726, EC 4.1.1.32). Catalysed by phosphoenolpyruvate carboxykinase (GTP): Pepck1.
  Pyruvate => Oxaloacetate. ATP + Pyruvate + HCO3- <=> ADP + Orthophosphate + Oxaloacetate (R00344, EC 6.4.1.1). Catalysed by pyruvate carboxylase: PCB (118467216).

[Modules complete in this genome]
  Citrate cycle, first carbon oxidation, oxaloacetate => 2-oxoglutarate (M00010)
  Citrate cycle, second carbon oxidation, 2-oxoglutarate => oxaloacetate (M00011)
  Gluconeogenesis, oxaloacetate => fructose-6P (M00003)
  Citrate cycle (TCA cycle, Krebs cycle) (M00009)
  Pyruvate oxidation, pyruvate => acetyl-CoA (M00307)
